Organism: Flintibacter faecis. Proteins placed by automatic annotation (unreviewed entries).

Sub-pathway: L-leucine from 3-methyl-2-oxobutanoate
Step 1 of 4: 2-isopropylmalate synthase (EC 2.3.3.13). Genes: leuA (H8S55_07545, A0A8J6J4V2)
  3-methyl-2-oxobutanoate + acetyl-CoA + H2O = (2S)-2-isopropylmalate + CoA + H(+) [RHEA:21524]
Step 2 of 4: 3-isopropylmalate dehydratase (EC 4.2.1.33). Genes: leuD (H8S55_09630, A0A8J6IZJ1), leuC (H8S55_09635, A0A8J6J4I3)
  (2R,3S)-3-isopropylmalate = (2S)-2-isopropylmalate [RHEA:32287]
Step 3 of 4: 3-isopropylmalate dehydrogenase (EC 1.1.1.85). Genes: leuB (H8S55_09625, A0A8J6J5N2)
  (2R,3S)-3-isopropylmalate + NAD(+) = 4-methyl-2-oxopentanoate + CO2 + NADH [RHEA:32271]
Step 4 of 4: branched-chain-amino-acid transaminase (EC 2.6.1.42). Genes: H8S55_02265 (A0A8J6IX98)
  L-valine + 2-oxoglutarate = 3-methyl-2-oxobutanoate + L-glutamate [RHEA:24813]
  L-leucine + 2-oxoglutarate = 4-methyl-2-oxopentanoate + L-glutamate [RHEA:18321]
  L-isoleucine + 2-oxoglutarate = (S)-3-methyl-2-oxopentanoate + L-glutamate [RHEA:24801]

Pathway: L-leucine biosynthesis (amino-acid biosynthesis) in Flintibacter faecis.
